N-glycan degradation in Lobosporangium transversale

Class: Glycan metabolism. Proteins placed by automatic annotation (unreviewed entries).

Other members. Genes: BCR41DRAFT_228265 (A0A1Y2G6A9)
